Glycolysis in Infirmifilum lucidum

Class: Carbohydrate degradation. Proteins placed by automatic annotation (unreviewed entries).

Sub-pathway: D-glyceraldehyde 3-phosphate from glycerone phosphate
Step 1 of 1: triose-phosphate isomerase (EC 5.3.1.1). Genes: tpiA (IG193_03235, A0A7L9FIA9)
  D-glyceraldehyde 3-phosphate = dihydroxyacetone phosphate [RHEA:18585]

Sub-pathway: pyruvate from D-glyceraldehyde 3-phosphate
Step 1 of 5: glyceraldehyde-3-phosphate dehydrogenase (phosphorylating) (EC 1.2.1.12); glyceraldehyde-3-phosphate dehydrogenase (NAD(P)(+)) (phosphorylating) (EC 1.2.1.59). Genes: gap (IG193_01405, A0A7L9FJT4)
  D-glyceraldehyde 3-phosphate + phosphate + NAD(+) = (2R)-3-phospho-glyceroyl phosphate + NADH + H(+) [RHEA:10300]
  D-glyceraldehyde 3-phosphate + phosphate + NADP(+) = (2R)-3-phospho-glyceroyl phosphate + NADPH + H(+) [RHEA:10296]
Step 2 of 5: phosphoglycerate kinase (EC 2.7.2.3). Genes: pgk (IG193_03735, A0A7L9FIJ7)
  (2R)-3-phosphoglycerate + ATP = (2R)-3-phospho-glyceroyl phosphate + ADP [RHEA:14801]
Step 4 of 5: phosphopyruvate hydratase (EC 4.2.1.11). Genes: eno (IG193_06990, A0A7L9FHV8)
  (2R)-2-phosphoglycerate = phosphoenolpyruvate + H2O [RHEA:10164]
Step 5 of 5: pyruvate kinase (EC 2.7.1.40). Genes: pyk (IG193_05960, A0A7L9FF03)
  pyruvate + ATP = phosphoenolpyruvate + ADP + H(+) [RHEA:18157]
